Phytohormone action > jasmonic acid > perception and signal transduction > receptor complex > component COI
Brachypodium distachyon, MapMan bin assignment (PLAZA 5.0)

Identifier: 11.7.2.1.1
Parent bin: Phytohormone action > jasmonic acid > perception and signal transduction > receptor complex

Genes assigned to this bin (3):
- LOC100845226 (coronatine-insensitive protein homolog 2)
- LOC100825916 (coronatine-insensitive protein homolog 1b)
- LOC100829997 (coronatine-insensitive protein homolog 1a)
